Amino sugar and nucleotide sugar metabolism - Patella vulgata (common limpet)
KEGG pathway pvul00520
Organism: Patella vulgata (common limpet) (Eukaryotes > Animals > other Protostomes > Mollusks)
Projected from a reference pathway through KEGG orthologs, so not all of it need apply to this organism.
Only part of this genome's gene assignments is listed here.
Class: Metabolism > Glycan biosynthesis and metabolism

## UDP-Glc biosynthesis, Glc => UDP-Glc (module M00549, complete in this genome)
Step 1: alpha-D-Glucose => alpha-D-Glucose 6-phosphate. ATP + alpha-D-Glucose <=> ADP + alpha-D-Glucose 6-phosphate (R01786, EC 2.7.1.1). Catalysed by hexokinase: 126810382, 126814866, 126814868.
Step 2: alpha-D-Glucose 6-phosphate <=> D-Glucose 1-phosphate. D-Glucose 1-phosphate <=> alpha-D-Glucose 6-phosphate (R00959, EC 5.4.2.2). Catalysed by phosphoglucomutase: 126819500; phosphoglucomutase / phosphopentomutase: 126822036.
Step 3: D-Glucose 1-phosphate <=> UDP-glucose. UTP + D-Glucose 1-phosphate <=> Diphosphate + UDP-glucose (R00289, EC 2.7.7.9). Catalysed by UTP--glucose-1-phosphate uridylyltransferase: 126821166.

## UDP-GlcNAc biosynthesis, eukaryotes, Fru-6P => UDP-GlcNAc (module M00892, complete in this genome)
Step 1: D-Fructose 6-phosphate => D-Glucosamine 6-phosphate. L-Glutamine + D-Fructose 6-phosphate <=> L-Glutamate + D-Glucosamine 6-phosphate (R00768, EC 2.6.1.16). Catalysed by glutamine---fructose-6-phosphate transaminase (isomerizing): 126809752.
Step 2: D-Glucosamine 6-phosphate => N-Acetyl-D-glucosamine 6-phosphate. Reaction R02058.
Step 3: N-Acetyl-D-glucosamine 6-phosphate <=> N-Acetyl-alpha-D-glucosamine 1-phosphate (R08193, EC 5.4.2.3). Catalysed by phosphoacetylglucosamine mutase: 126816109.
Step 4: N-Acetyl-alpha-D-glucosamine 1-phosphate => UDP-N-acetyl-alpha-D-glucosamine. UTP + N-Acetyl-alpha-D-glucosamine 1-phosphate <=> Diphosphate + UDP-N-acetyl-alpha-D-glucosamine (R00416, EC 2.7.7.23). Catalysed by UDP-N-acetylglucosamine/UDP-N-acetylgalactosamine diphosphorylase: 126824702.

## UDP-Gal biosynthesis, Gal => UDP-Gal (module M00554, complete in this genome)
Step 1: alpha-D-Galactose => alpha-D-Galactose 1-phosphate. ATP + alpha-D-Galactose <=> ADP + alpha-D-Galactose 1-phosphate (R01092, EC 2.7.1.6). Catalysed by galactokinase: 126827411.
Step 2: alpha-D-Galactose 1-phosphate <=> UDP-alpha-D-galactose. UDP-glucose + alpha-D-Galactose 1-phosphate <=> D-Glucose 1-phosphate + UDP-alpha-D-galactose (R00955, EC 2.7.7.12). Catalysed by UDPglucose--hexose-1-phosphate uridylyltransferase: 126818195.

## GDP-Man biosynthesis, Man => GDP-Man (module M01015, complete in this genome)
Step 1: D-Mannose => D-Mannose 6-phosphate. ATP + D-Mannose <=> ADP + D-Mannose 6-phosphate (R01326, EC 2.7.1.1). Catalysed by hexokinase: 126810382, 126814866, 126814868.
Step 2: D-Mannose 6-phosphate <=> D-Mannose 1-phosphate (R01818, EC 5.4.2.8). Catalysed by phosphomannomutase: 126811840.
Step 3: D-Mannose 1-phosphate <=> GDP-mannose. Reaction R00885.

## GDP-L-Fuc biosynthesis, L-Fuc => GDP-L-Fuc (module M01001, complete in this genome)
Step 1: L-Fucose => L-Fucose 1-phosphate. ATP + L-Fucose <=> ADP + L-Fucose 1-phosphate (R03161, EC 2.7.1.52). Catalysed by fucokinase: 126816360.
Step 2: L-Fucose 1-phosphate <=> GDP-L-fucose. GTP + L-Fucose 1-phosphate <=> Diphosphate + GDP-L-fucose (R01951, EC 2.7.7.30). Catalysed by fucose-1-phosphate guanylyltransferase: 126831097.

## UDP-Xyl/L-Ara biosynthesis, UDP-Glc => UDP-Xyl => UDP-L-Ala (module M00997, partly present)
Step 1: UDP-glucose => UDP-glucuronate. UDP-glucose + H2O + 2 NAD+ <=> UDP-glucuronate + 2 NADH + 2 H+ (R00286, EC 1.1.1.22). Catalysed by UDPglucose 6-dehydrogenase: 126830948.
Step 2: UDP-glucuronate => UDP-D-xylose. UDP-glucuronate <=> UDP-D-xylose + CO2 (R01384, EC 4.1.1.35). Catalysed by UDP-glucuronate decarboxylase: 126808543.
Step 3: UDP-D-xylose <=> UDP-L-arabinose. Reaction R01473.

## Further reactions
N-Acetyl-alpha-D-galactosamine 1-phosphate <=> UDP-N-acetyl-D-galactosamine. UTP + N-Acetyl-alpha-D-galactosamine 1-phosphate <=> Diphosphate + UDP-N-acetyl-D-galactosamine (R10183, EC 2.7.7.83). Catalysed by UDP-N-acetylglucosamine/UDP-N-acetylgalactosamine diphosphorylase: 126824702.
N-Acetyl-D-glucosamine => N-Acetyl-D-glucosamine 6-phosphate. ATP + N-Acetyl-D-glucosamine <=> ADP + N-Acetyl-D-glucosamine 6-phosphate (R01201, EC 2.7.1.59). Catalysed by N-acetylglucosamine kinase: 126816102.
D-Fructose 6-phosphate <=> D-Mannose 6-phosphate. D-Mannose 6-phosphate <=> D-Fructose 6-phosphate (R00772, EC 5.3.1.8). Catalysed by mannose-6-phosphate isomerase: 126830869.
UDP-glucose <=> UDP-alpha-D-galactose (R00291, EC 5.1.3.2). Catalysed by UDP-glucose 4-epimerase: 126818336.
D-Glucosamine 6-phosphate => D-Fructose 6-phosphate. D-Glucosamine 6-phosphate + H2O <=> D-Fructose 6-phosphate + Ammonia (R00765, EC 3.5.99.6). Catalysed by glucosamine-6-phosphate deaminase: 126816577.
UDP-N-acetyl-alpha-D-glucosamine => Chitin. UDP-N-acetyl-alpha-D-glucosamine + Chitin <=> UDP + Chitin (R02335, EC 2.4.1.16). Catalysed by chitin synthase: 126818045.
Chitin => N-Acetyl-D-glucosamine. Chitin + H2O <=> N-Acetyl-D-glucosamine + Chitin (R01206, EC 3.2.1.14). Catalysed by chitinase: 126812074, 126824270, 126824985.
N-Acetyl-D-glucosamine <=> N-Acetyl-D-mannosamine (R01207, EC 5.1.3.8). Catalysed by N-acylglucosamine 2-epimerase: 126827561.
N-Acetyl-D-glucosamine 6-phosphate => D-Glucosamine 6-phosphate. N-Acetyl-D-glucosamine 6-phosphate + H2O <=> D-Glucosamine 6-phosphate + Acetate (R02059, EC 3.5.1.25). Catalysed by N-acetylglucosamine-6-phosphate deacetylase: 126831065.
D-Glucosamine => D-Glucosamine 6-phosphate. ATP + D-Glucosamine <=> ADP + D-Glucosamine 6-phosphate (R01961, EC 2.7.1.1). Catalysed by hexokinase: 126810382, 126814866, 126814868.
Chitin => Chitobiose. Chitin + H2O <=> Chitobiose + Chitin (R02334, EC 3.2.1.14). Catalysed by chitinase: 126812074, 126824270, 126824985.
Chitobiose => N-Acetyl-D-glucosamine. Chitobiose + H2O <=> 2 N-Acetyl-D-glucosamine (R00022, EC 3.2.1.52). Catalysed by hexosaminidase: 126816848, 126817445, 126817450.
alpha-D-Glucose 6-phosphate <=> beta-D-Fructose 6-phosphate (R02740, EC 5.3.1.9). Catalysed by glucose-6-phosphate isomerase: 126816363.
alpha-D-Glucose 6-phosphate <=> D-Fructose 6-phosphate (R13199, EC 5.3.1.9). Catalysed by glucose-6-phosphate isomerase: 126816363.
D-Fructose => D-Fructose 6-phosphate. ATP + D-Fructose <=> ADP + D-Fructose 6-phosphate (R00760, EC 2.7.1.1). Catalysed by hexokinase: 126810382, 126814866, 126814868.
N-Acetyl-D-galactosamine => N-Acetyl-alpha-D-galactosamine 1-phosphate. N-Acetyl-D-galactosamine + ATP <=> N-Acetyl-alpha-D-galactosamine 1-phosphate + ADP (R08967, EC 2.7.1.157). Catalysed by N-acetylgalactosamine kinase: 126817587.

## Modules complete in this genome
UDP-Glc biosynthesis, Glc => UDP-Glc (M00549)
UDP-Gal biosynthesis, Gal => UDP-Gal (M00554)
UDP-GlcNAc biosynthesis, eukaryotes, Fru-6P => UDP-GlcNAc (M00892)
UDP-GlcNAc biosynthesis, GlcNAc => UDP-GlcNAc (M01003)
GDP-Man biosynthesis, Man => GDP-Man (M01015)
GDP-L-Fuc biosynthesis, L-Fuc => GDP-L-Fuc (M01001)
GDP-Man biosynthesis, Fru-6P => GDP-Man (M01000)
